TRNA-queuosine biosynthesis in Tenacibaculum soleae

Class: tRNA modification. Proteins placed by automatic annotation (unreviewed entries).

Member: tRNA-guanosine(34) preQ1 transglycosylase (EC 2.4.2.29). Genes: tgt (BA195_09455, A0A1B9XXV0)
  7-aminomethyl-7-carbaguanine + guanosine(34) in tRNA = 7-aminomethyl-7-carbaguanosine(34) in tRNA + guanine [RHEA:24104]
Member: S-adenosylmethionine:tRNA ribosyltransferase-isomerase (EC 2.4.99.17). Genes: queA (BA195_05170, A0A1B9Y2Q7)
  7-aminomethyl-7-carbaguanosine(34) in tRNA + S-adenosyl-L-methionine = epoxyqueuosine(34) in tRNA + adenine + L-methionine + 2 H(+) [RHEA:32155]
